Organism: Vaccinium macrocarpon
Source: MapMan bin assignment (PLAZA 5.0)

Components (10):
vmacro01470, vmacro01459, vmacro19689, vmacro05187, vmacro16788, vmacro14806, vmacro16047, vmacro13668, vmacro11155, vmacro19808

Assembly (2):
vmacro07855, vmacro13691

Trafficking (5):
vmacro07437, vmacro14175, vmacro17058, vmacro18748, vmacro20811

Microtubule-dependent insertion (9):
vmacro00848, vmacro04443, vmacro05304, vmacro05826, vmacro12935, vmacro13874, vmacro18247, vmacro19379, vmacro21491

MapMan bin: Cell wall organisation > cellulose > cellulose synthase complex (CSC)
Identifier: 21.1.1
Parent bin: Cell wall organisation > cellulose
Child terms with annotated genes: Cell wall organisation > cellulose > cellulose synthase complex (CSC) > CSC components (10); Cell wall organisation > cellulose > cellulose synthase complex (CSC) > CSC assembly (2); Cell wall organisation > cellulose > cellulose synthase complex (CSC) > CSC trafficking (5); Cell wall organisation > cellulose > cellulose synthase complex (CSC) > microtubule-dependent CSC insertion (9)
